Pyruvate metabolism in Pantoea agglomerans 3
Subsystem of AGORA2 Pantoea agglomerans 3, a genome-scale metabolic model of Pantoea agglomerans 3, version 2.01. It holds 24 reactions and 33 genes.
Reactions are grouped by the subsystem they have in other AGORA2 strains.

1. aldehyde dehydrogenase (aminoacetaldehyde, nad[c]), EC 1.2.1.3
   Aminoacetaldehyde + H2O + NAD+ <-> Glycine + 2 H+ + NADH  (cytoplasm)
   Genes: Pantoea_agglomerans_3__.RAST.CDS.1542 or Pantoea_agglomerans_3__.RAST.CDS.675

2. acetoin dehydrogenase, EC 1.1.1.5
   (R)-Acetoin + NAD+ -> Diacetyl + H+ + NADH  (cytoplasm)
   Genes: Pantoea_agglomerans_3__.RAST.CDS.4463

3. 2-Oxogluterate synthase, EC 1.2.4.2, 1.8.1.4, 2.3.1.61
   CO2 + NADH + Succinyl-CoA -> 2-Oxoglutarate + CoA + NAD+  (cytoplasm)
   Genes: Pantoea_agglomerans_3__.RAST.CDS.1979 or Pantoea_agglomerans_3__.RAST.CDS.1978

4. alcohol dehydrogenase (glycerol), EC 1.1.1.1
   D-Glyceraldehyde + H+ + NADH <-> Glycerol + NAD+  (cytoplasm)
   Genes: Pantoea_agglomerans_3__.RAST.CDS.4528 or Pantoea_agglomerans_3__.RAST.CDS.972 or Pantoea_agglomerans_3__.RAST.CDS.2376 or Pantoea_agglomerans_3__.RAST.CDS.2779 or Pantoea_agglomerans_3__.RAST.CDS.876 or Pantoea_agglomerans_3__.RAST.CDS.3816 or Pantoea_agglomerans_3__.RAST.CDS.2051 or Pantoea_agglomerans_3__.RAST.CDS.3212

5. Lactaldehyde Dehydrogenase, EC 1.2.1.22
   H2O + (S)-lactaldehyde + NAD+ -> 2 H+ + L-lactate + NADH  (cytoplasm)
   Genes: Pantoea_agglomerans_3__.RAST.CDS.1106

6. L-Lactate dehydrogenase, irreversible
   2 Ferricytochrome c + L-lactate -> 2 Ferrocytochrome C + 2 H+ + Pyruvate  (cytoplasm)
   Genes: Pantoea_agglomerans_3__.RAST.CDS.2236

7. D-Lactate Dehydrogenase, EC 1.1.1.28
   D-lactate + NAD+ <-> H+ + NADH + Pyruvate  (cytoplasm)
   Genes: Pantoea_agglomerans_3__.RAST.CDS.1908 or Pantoea_agglomerans_3__.RAST.CDS.1071

8. pyruvate formate lyase, EC 2.3.1.54
   CoA + Pyruvate -> Acetyl-CoA + Formate  (cytoplasm)
   Genes: Pantoea_agglomerans_3__.RAST.CDS.194 or Pantoea_agglomerans_3__.RAST.CDS.1796 or Pantoea_agglomerans_3__.RAST.CDS.1797

9. acetaldehyde dehydrogenase (acetylating), EC 1.2.1.10
   Acetaldehyde + CoA + NAD+ <-> Acetyl-CoA + H+ + NADH  (cytoplasm)
   Genes: Pantoea_agglomerans_3__.RAST.CDS.972

10. Acetyl-CoA:carbon-dioxide ligase (ADP-forming), EC 6.4.1.2
   Acetyl-CoA + Carboxybiotin-carboxyl-carrier protein -> Holocarboxylase (biotin covalent bound to Lys residue of apoC) + Malonyl-CoA  (cytoplasm)
   Genes: Pantoea_agglomerans_3__.RAST.CDS.2319 and Pantoea_agglomerans_3__.RAST.CDS.426

11. phosphotransacetylase, EC 2.3.1.8
   Acetyl-CoA + phosphate <-> Acetyl phosphate + CoA  (cytoplasm)
   Genes: Pantoea_agglomerans_3__.RAST.CDS.443

12. acetate kinase, EC 2.7.2.1
   Acetate + ATP <-> Acetyl phosphate + ADP  (cytoplasm)
   Genes: Pantoea_agglomerans_3__.RAST.CDS.444

13. acylphosphatase (2), EC 3.6.1.7
   Acetyl phosphate + H2O -> Acetate + H+ + phosphate  (cytoplasm)
   Genes: Pantoea_agglomerans_3__.RAST.CDS.1738

14. pyruvate oxidase, EC 1.2.2.2
   H2O + Pyruvate + Ubiquinone-8 -> Acetate + CO2 + Ubiquinol-8  (cytoplasm)
   Genes: Pantoea_agglomerans_3__.RAST.CDS.1814

15. pyruvate decarboxylase, EC 4.1.1.1
   H+ + Pyruvate -> Acetaldehyde + CO2  (cytoplasm)
   Genes: Pantoea_agglomerans_3__.RAST.CDS.344

16. pyruvate oxidase, EC 1.2.3.3
   H+ + O2 + phosphate + Pyruvate -> Acetyl phosphate + CO2 + Hydrogen peroxide  (cytoplasm)
   Genes: Pantoea_agglomerans_3__.RAST.CDS.691

17. L-Lactate dehydrogenase (ubiquinone), EC 1.1.2.3
   L-lactate + Ubiquinone-8 -> Pyruvate + Ubiquinol-8  (cytoplasm)
   Genes: Pantoea_agglomerans_3__.RAST.CDS.2236

18. L-Lactate dehydrogenase (menaquinone), EC 1.1.2.3
   L-lactate + Menaquinone 8 -> Menaquinol 8 + Pyruvate  (cytoplasm)
   Genes: Pantoea_agglomerans_3__.RAST.CDS.2236

19. Methylglyoxal Synthase, EC 4.2.3.3
   Dihydroxyacetone phosphate -> methylglyoxal + phosphate  (cytoplasm)
   Genes: Pantoea_agglomerans_3__.RAST.CDS.1743

20. Lactoylglutathione Lyase, EC 4.4.1.5
   Reduced glutathione + methylglyoxal -> (R)-S-lactoylglutathionate(1-)  (cytoplasm)
   Genes: Pantoea_agglomerans_3__.RAST.CDS.1351

21. Hydroxyacylglutathione Hydrolase, EC 3.1.2.6
   H2O + (R)-S-lactoylglutathionate(1-) -> Reduced glutathione + H+ + D-lactate  (cytoplasm)
   Genes: Pantoea_agglomerans_3__.RAST.CDS.2301 or Pantoea_agglomerans_3__.RAST.CDS.4549

22. D-Lactate dehydrogenase irreversible, EC 1.1.2.4, 1.1.2.5
   2 Ferricytochrome c + D-lactate -> 2 Ferrocytochrome C + 2 H+ + Pyruvate  (cytoplasm)
   Genes: Pantoea_agglomerans_3__.RAST.CDS.1071 or Pantoea_agglomerans_3__.RAST.CDS.1908

23. D-lactate dehydrogenase, EC 1.1.2.4
   D-lactate + Ubiquinone-8 -> Pyruvate + Ubiquinol-8  (cytoplasm)
   Genes: Pantoea_agglomerans_3__.RAST.CDS.1071 or Pantoea_agglomerans_3__.RAST.CDS.1908

24. phosphoenolpyruvate carboxylase, reversible, EC 4.1.1.31
   H+ + Oxaloacetate + phosphate <-> CO2 + H2O + Phosphoenolpyruvate  (cytoplasm)
   Genes: Pantoea_agglomerans_3__.RAST.CDS.3170